Glycogen biosynthesis in Pseudomonas syringae pv. coryli

Class: Glycan biosynthesis. Proteins placed by automatic annotation (unreviewed entries).

Member: starch synthase (EC 2.4.1.21). Genes: glgA (ALO75_02179, A0A0P9MNX0)
  [(1->4)-alpha-D-glucosyl](n) + ADP-alpha-D-glucose = [(1->4)-alpha-D-glucosyl](n+1) + ADP + H(+) [RHEA:18189]
Other members. Genes: glgB (ALO75_02685, A0A0P9STF3)
